Phosphatidylethanolamine biosynthesis in Sulfitobacter guttiformis

Class: Phospholipid metabolism. Proteins placed by automatic annotation (unreviewed entries).

Sub-pathway: phosphatidylethanolamine from CDP-diacylglycerol
Step 2 of 2: phosphatidylserine decarboxylase (EC 4.1.1.65). Genes: psd (C8N30_0024, A0A420DMV1)
  a 1,2-diacyl-sn-glycero-3-phospho-L-serine + H(+) = a 1,2-diacyl-sn-glycero-3-phosphoethanolamine + CO2 [RHEA:20828]
